# Bacterial secretion system - Spiroplasma mirum ATCC 29335 SMCA
KEGG pathway smia03070
Organism: Spiroplasma mirum ATCC 29335 SMCA (Prokaryotes > Bacteria > Mycoplasmatota > Spiroplasma)
Projected from a reference pathway through KEGG orthologs, so not all of it need apply to this organism.
Class: Environmental Information Processing > Membrane transport

Genes
P344_02905: hypothetical protein [K12257]
P344_00645: preprotein translocase subunit SecG [K03075]
P344_01775: preprotein translocase subunit SecY [K03076]
P344_07095: hypothetical protein [K03217]
secA (P344_06065): preprotein translocase subunit SecA [K03070; EC 7.4.2.8]
P344_00715: cell division protein FtsY [K03110]
P344_04980: signal recognition particle protein Srp54 [K03106; EC 3.6.5.4]
